RNA processing > RNA modification > tRNA methylation
Oryza brachyantha, MapMan bin assignment (PLAZA 5.0)

Identifier: 16.5.7
Parent bin: RNA processing > RNA modification
Child terms with annotated genes: RNA processing > RNA modification > tRNA methylation > TRM6-TRM61 tRNA adenosine-methyltransferase complex (2); RNA processing > RNA modification > tRNA methylation > tRNA guanosine-methyltransferase (TRM5) (3); RNA processing > RNA modification > tRNA methylation > tRNA guanosine-methyltransferase (TRM10) (1); RNA processing > RNA modification > tRNA methylation > tRNA adenosine-methyltransferase (TRM13) (1); RNA processing > RNA modification > tRNA methylation > tRNA cytidine-methyltransferase (TRM140) (1); RNA processing > RNA modification > tRNA methylation > TRM7-TRM732/TRM734 tRNA cytidine/guanosine-methyltransferase complex (3); RNA processing > RNA modification > tRNA methylation > TRM8-TRM82 tRNA guanosine-methyltransferase complex (2); RNA processing > RNA modification > tRNA methylation > TRM9-TRM112 tRNA uridine-methyltransferase complex (2); RNA processing > RNA modification > tRNA methylation > TRM11-TRM112 tRNA guanosine-methyltransferase complex (2); RNA processing > RNA modification > tRNA methylation > tRNA guanosine-methyltransferase (TRM1) (2); RNA processing > RNA modification > tRNA methylation > tRNA uridine-methyltransferase (TRM2) (2); RNA processing > RNA modification > tRNA methylation > tRNA guanosine-methyltransferase (TRM3) (1); RNA processing > RNA modification > tRNA methylation > tRNA cytidine-methyltransferase (TRM4) (2)

RNA processing > RNA modification > tRNA methylation > TRM6-TRM61 tRNA adenosine-methyltransferase complex (2):
- LOC102713538 (tRNA (adenine(58)-N(1))-methyltransferase non-catalytic subunit trm6)
- LOC102723043 (tRNA (adenine(58)-N(1))-methyltransferase catalytic subunit TRMT61A)

RNA processing > RNA modification > tRNA methylation > tRNA guanosine-methyltransferase (TRM5) (3):
- OB01G26250
- OB02G30740
- OB11G17490

RNA processing > RNA modification > tRNA methylation > tRNA guanosine-methyltransferase (TRM10) (1):
- OB02G37930

RNA processing > RNA modification > tRNA methylation > tRNA adenosine-methyltransferase (TRM13) (1):
- LOC102700415 (tRNA:m(4)X modification enzyme TRM13)

RNA processing > RNA modification > tRNA methylation > tRNA cytidine-methyltransferase (TRM140) (1):
LOC102722747

RNA processing > RNA modification > tRNA methylation > TRM7-TRM732/TRM734 tRNA cytidine/guanosine-methyltransferase complex (3):
LOC102702585, OB03G10930, LOC102709094

RNA processing > RNA modification > tRNA methylation > TRM8-TRM82 tRNA guanosine-methyltransferase complex (2):
LOC102704620, LOC102715556

RNA processing > RNA modification > tRNA methylation > TRM9-TRM112 tRNA uridine-methyltransferase complex (2):
- LOC102703096 (tRNA (carboxymethyluridine(34)-5-O)-methyltransferase)
- LOC102717265 (multifunctional methyltransferase subunit TRM112 homolog B-like)

RNA processing > RNA modification > tRNA methylation > TRM11-TRM112 tRNA guanosine-methyltransferase complex (2):
- LOC102716378 (tRNA (guanine(10)-N2)-methyltransferase homolog)
- LOC102717265 (multifunctional methyltransferase subunit TRM112 homolog B-like)

RNA processing > RNA modification > tRNA methylation > tRNA guanosine-methyltransferase (TRM1) (2):
- OB03G43570
- OB10G13890

RNA processing > RNA modification > tRNA methylation > tRNA uridine-methyltransferase (TRM2) (2):
LOC102710293, OB01G15960

RNA processing > RNA modification > tRNA methylation > tRNA guanosine-methyltransferase (TRM3) (1):
- LOC102703022 (uncharacterized LOC102703022)

RNA processing > RNA modification > tRNA methylation > tRNA cytidine-methyltransferase (TRM4) (2):
- LOC102699527 (RNA cytosine C(5)-methyltransferase NSUN2)
- LOC102704358 (RNA cytosine-C(5)-methyltransferase NSUN2)
